MapMan bin: Cell division > asymmetric cell division > regulatory protein kinase (PAX)
Species: Beta vulgaris subsp. vulgaris
Database: MapMan bin assignment (MapMan store resource 534)
Identifier: 13.8.5
Parent bin: Cell division > asymmetric cell division

Genes assigned to this bin (1):
- bv1_017720_jmcm
